Strigolactone biosynthesis

Organism: Cannabis sativa
Source: Plant Reactome R-CSC-5367729; GO: strigolactone biosynthetic process (GO:1901601)

Inferred computationally, by protein orthology, from the curated rice pathway; names of forms and residue numbers follow that pathway's proteins.

Part of: Hormone signaling, transport, and metabolism; Strigolactone signaling

Steps (the source gives no order):

1. 9-cis-10'-apo-beta-carotenal [plastid stroma]->(2E,4E,6E)-7-hydroxy-4-methylhepta-2,4,6-trienal [plastid stroma]
Inputs: 9-cis-10'-apo-beta-carotenal + 2 O2
Outputs: (2E,4E,6E)-7-hydroxy-4-methylhepta-2,4,6-trienal + carlactone
Location: plastid stroma
Enzyme or catalyst: evm.TU.01.1076, oxidoreductase activity, acting on single donors with incorporation of molecular oxygen, incorporation of two atoms of oxygen (EC 1.13.11)

2. carlactone [cytosol]->strigolactone [cytosol]
Inputs: carlactone
Outputs: strigolactone
Location: cytosol
Enzyme or catalyst: evm.TU.01.1190, oxidoreductase activity, acting on paired donors, with incorporation or reduction of molecular oxygen, NAD(P)H as one donor, and incorporation of one atom of oxygen (EC 1.14.13)

Participating genes (2): evm.TU.01.1076, evm.TU.01.1190